Organism: Tripterygium wilfordii
Source: MapMan bin assignment (PLAZA 5.0)

Reductase (1):
TWI56G0099

Nitrite reductase (1):
TWI31G0729

MapMan bin: Nutrient uptake > nitrogen assimilation > nitrate assimilation
Identifier: 25.1.3
Parent bin: Nutrient uptake > nitrogen assimilation
Child terms with annotated genes: Nutrient uptake > nitrogen assimilation > nitrate assimilation > nitrate reductase (1); Nutrient uptake > nitrogen assimilation > nitrate assimilation > nitrite reductase (1)
